Pathway: Purine metabolism - Massilia forsythiae
KEGG pathway mfy00230
Organism: Massilia forsythiae (Prokaryotes > Bacteria > Betaproteobacteria > Massilia)
The steps and any description are KEGG's general ones. This genome's genes are matched to them by orthology.
Only part of this genome's gene assignments is listed here.
Class: Metabolism > Nucleotide metabolism

De novo purine biosynthesis, PRPP + glutamine => IMP (module M00048, complete in this genome)
1. 5-Phospho-alpha-D-ribose 1-diphosphate + L-Glutamine => 5-Phosphoribosylamine. 5-Phosphoribosylamine + Diphosphate + L-Glutamate <=> L-Glutamine + 5-Phospho-alpha-D-ribose 1-diphosphate + H2O (R01072, EC 2.4.2.14). Catalysed by amidophosphoribosyltransferase: purF (HH212_14805).
2. 5-Phosphoribosylamine => 5'-Phosphoribosylglycinamide. ATP + 5-Phosphoribosylamine + Glycine <=> ADP + Orthophosphate + 5'-Phosphoribosylglycinamide (R04144, EC 6.3.4.13). Catalysed by phosphoribosylamine---glycine ligase: purD (HH212_12440).
3. 5'-Phosphoribosylglycinamide => 5'-Phosphoribosyl-N-formylglycinamide. 10-Formyltetrahydrofolate + 5'-Phosphoribosylglycinamide <=> Tetrahydrofolate + 5'-Phosphoribosyl-N-formylglycinamide (R04325, EC 2.1.2.2). Catalysed by phosphoribosylglycinamide formyltransferase 1: HH212_13040. Alternatively: Formate + ATP + 5'-Phosphoribosylglycinamide <=> ADP + Orthophosphate + 5'-Phosphoribosyl-N-formylglycinamide (R06974, EC 6.3.1.21). Catalysed by phosphoribosylglycinamide formyltransferase 2: purT (HH212_15590).
4. 5'-Phosphoribosyl-N-formylglycinamide => 2-(Formamido)-N1-(5'-phosphoribosyl)acetamidine. ATP + 5'-Phosphoribosyl-N-formylglycinamide + L-Glutamine + H2O <=> ADP + Orthophosphate + 2-(Formamido)-N1-(5'-phosphoribosyl)acetamidine + L-Glutamate (R04463, EC 6.3.5.3). Catalysed by phosphoribosylformylglycinamidine synthase: purL (HH212_22140).
5. 2-(Formamido)-N1-(5'-phosphoribosyl)acetamidine => Aminoimidazole ribotide. ATP + 2-(Formamido)-N1-(5'-phosphoribosyl)acetamidine <=> ADP + Orthophosphate + Aminoimidazole ribotide (R04208, EC 6.3.3.1). Catalysed by phosphoribosylformylglycinamidine cyclo-ligase: purM (HH212_10645).
6. Aminoimidazole ribotide => 5-Carboxyamino-1-(5-phospho-D-ribosyl)imidazole. ATP + Aminoimidazole ribotide + HCO3- <=> ADP + Orthophosphate + 5-Carboxyamino-1-(5-phospho-D-ribosyl)imidazole (R07404, EC 6.3.4.18). Catalysed by 5-(carboxyamino)imidazole ribonucleotide synthase: HH212_10780.
7. 5-Carboxyamino-1-(5-phospho-D-ribosyl)imidazole <=> 1-(5-Phospho-D-ribosyl)-5-amino-4-imidazolecarboxylate (R07405, EC 5.4.99.18). Catalysed by 5-(carboxyamino)imidazole ribonucleotide mutase: purE (HH212_10775).
8. 1-(5-Phospho-D-ribosyl)-5-amino-4-imidazolecarboxylate <=> 1-(5'-Phosphoribosyl)-5-amino-4-(N-succinocarboxamide)-imidazole. ATP + 1-(5-Phospho-D-ribosyl)-5-amino-4-imidazolecarboxylate + L-Aspartate <=> ADP + Orthophosphate + 1-(5'-Phosphoribosyl)-5-amino-4-(N-succinocarboxamide)-imidazole (R04591, EC 6.3.2.6). Catalysed by phosphoribosylaminoimidazole-succinocarboxamide synthase: HH212_10770.
9. 1-(5'-Phosphoribosyl)-5-amino-4-(N-succinocarboxamide)-imidazole <=> 1-(5'-Phosphoribosyl)-5-amino-4-imidazolecarboxamide. 1-(5'-Phosphoribosyl)-5-amino-4-(N-succinocarboxamide)-imidazole <=> Fumarate + 1-(5'-Phosphoribosyl)-5-amino-4-imidazolecarboxamide (R04559, EC 4.3.2.2). Catalysed by adenylosuccinate lyase: purB (HH212_10090).
10. 1-(5'-Phosphoribosyl)-5-amino-4-imidazolecarboxamide => 1-(5'-Phosphoribosyl)-5-formamido-4-imidazolecarboxamide. 10-Formyltetrahydrofolate + 1-(5'-Phosphoribosyl)-5-amino-4-imidazolecarboxamide <=> Tetrahydrofolate + 1-(5'-Phosphoribosyl)-5-formamido-4-imidazolecarboxamide (R04560, EC 2.1.2.3). Catalysed by phosphoribosylaminoimidazolecarboxamide formyltransferase / IMP cyclohydrolase: purH (HH212_04170).
11. 1-(5'-Phosphoribosyl)-5-formamido-4-imidazolecarboxamide <=> IMP. IMP + H2O <=> 1-(5'-Phosphoribosyl)-5-formamido-4-imidazolecarboxamide (R01127, EC 3.5.4.10). Catalysed by phosphoribosylaminoimidazolecarboxamide formyltransferase / IMP cyclohydrolase: purH.

Adenine ribonucleotide degradation, AMP => Urate (module M00958, complete in this genome)
1. AMP => IMP. Reaction R00181.
2. IMP => Inosine. IMP + H2O <=> Inosine + Orthophosphate (R01126, EC 3.1.3.5). Catalysed by 5'-nucleotidase: HH212_00420, HH212_03290; 5'/3'-nucleotidase: surE (HH212_15410).
3. From the substrate of step 1: AMP => Adenosine. AMP + H2O <=> Adenosine + Orthophosphate (R00183, EC 3.1.3.5). Catalysed by 5'-nucleotidase: HH212_00420, HH212_03290; 5'/3'-nucleotidase: surE.
4. Adenosine => Inosine. Adenosine + H2O <=> Inosine + Ammonia (R01560, EC 3.5.4.4). Catalysed by purine-nucleoside/S-methyl-5'-thioadenosine phosphorylase / adenosine deaminase: pgeF (HH212_23605).
5. Inosine <=> Hypoxanthine. Inosine + Orthophosphate <=> Hypoxanthine + alpha-D-Ribose 1-phosphate (R01863, EC 2.4.2.1). Catalysed by purine-nucleoside phosphorylase: xapA (HH212_03205); purine-nucleoside/S-methyl-5'-thioadenosine phosphorylase / adenosine deaminase: pgeF.
6. Hypoxanthine => Xanthine. Hypoxanthine + NAD+ + H2O <=> Xanthine + NADH + H+ (R01768, EC 1.17.1.4). Catalysed by xanthine dehydrogenase YagR molybdenum-binding subunit: HH212_02065, HH212_06465, HH212_09400, HH212_09640, HH212_20580, HH212_22470; xanthine dehydrogenase YagS FAD-binding subunit: HH212_02060, HH212_06470, HH212_09395, HH212_09645, HH212_20575, HH212_22475; xanthine dehydrogenase small subunit: xdhA (HH212_03320); xanthine dehydrogenase large subunit: xdhB (HH212_03315); xanthine dehydrogenase YagT iron-sulfur-binding subunit: HH212_02055, HH212_06475, HH212_09390, HH212_09650, paoA (HH212_20570).
7. Xanthine => Urate. Xanthine + NAD+ + H2O <=> Urate + NADH + H+ (R02103, EC 1.17.1.4). Catalysed by xanthine dehydrogenase YagR molybdenum-binding subunit: HH212_02065, HH212_06465, HH212_09400, HH212_09640, HH212_20580, HH212_22470; xanthine dehydrogenase YagS FAD-binding subunit: HH212_02060, HH212_06470, HH212_09395, HH212_09645, HH212_20575, HH212_22475; xanthine dehydrogenase small subunit: xdhA; xanthine dehydrogenase large subunit: xdhB; xanthine dehydrogenase YagT iron-sulfur-binding subunit: HH212_02055, HH212_06475, HH212_09390, HH212_09650, paoA.

Guanine ribonucleotide biosynthesis, IMP => GDP,GTP (module M00050, complete in this genome)
1. IMP => Xanthosine 5'-phosphate. IMP + NAD+ + H2O <=> Xanthosine 5'-phosphate + NADH + H+ (R01130, EC 1.1.1.205). Catalysed by IMP dehydrogenase: guaB (HH212_18570).
2. Xanthosine 5'-phosphate => GMP. ATP + Xanthosine 5'-phosphate + Ammonia <=> AMP + Diphosphate + GMP (R01230, EC 6.3.5.2). Catalysed by GMP synthase (glutamine-hydrolysing): guaA (HH212_18575). Alternatively: ATP + Xanthosine 5'-phosphate + L-Glutamine + H2O <=> AMP + Diphosphate + GMP + L-Glutamate (R01231, EC 6.3.5.2). Catalysed by GMP synthase (glutamine-hydrolysing): guaA.
3. GMP <=> GDP. ATP + GMP <=> ADP + GDP (R00332, EC 2.7.4.8). Catalysed by guanylate kinase: gmk (HH212_13780).
4. GDP <=> GTP. ATP + GDP <=> ADP + GTP (R00330, EC 2.7.4.6). Catalysed by nucleoside-diphosphate kinase: ndk (HH212_15455).

Adenine ribonucleotide biosynthesis, IMP => ADP,ATP (module M00049, complete in this genome)
1. IMP => N6-(1,2-Dicarboxyethyl)-AMP. GTP + IMP + L-Aspartate <=> GDP + Orthophosphate + N6-(1,2-Dicarboxyethyl)-AMP (R01135, EC 6.3.4.4). Catalysed by adenylosuccinate synthase: HH212_15525.
2. N6-(1,2-Dicarboxyethyl)-AMP => AMP. N6-(1,2-Dicarboxyethyl)-AMP <=> Fumarate + AMP (R01083, EC 4.3.2.2). Catalysed by adenylosuccinate lyase: purB.
3. AMP <=> ADP. ATP + AMP <=> 2 ADP (R00127, EC 2.7.4.3). Catalysed by adenylate kinase: adk (HH212_01080).
4. ADP <=> ATP. ATP + NDP <=> ADP + Nucleoside triphosphate (R00331, EC 2.7.4.6). Catalysed by nucleoside-diphosphate kinase: ndk.

Deoxyribonucleotide biosynthesis, ADP/GDP/CDP/UDP => dATP/dGTP/dCTP/dUTP (module M00053, complete in this genome)
1. ADP => dADP. dADP + Thioredoxin disulfide + H2O <=> Thioredoxin + ADP (R02017, EC 1.17.4.1). Catalysed by ribonucleoside-diphosphate reductase alpha chain: HH212_11555; ribonucleoside-diphosphate reductase beta chain: HH212_11560.
2. dADP <=> dATP. ATP + dADP <=> ADP + dATP (R01137, EC 2.7.4.6). Catalysed by nucleoside-diphosphate kinase: ndk.
3. New starting compound: GDP => dGDP. dGDP + Thioredoxin disulfide + H2O <=> GDP + Thioredoxin (R02019, EC 1.17.4.1). Catalysed by ribonucleoside-diphosphate reductase alpha chain: HH212_11555; ribonucleoside-diphosphate reductase beta chain: HH212_11560.
4. dGDP <=> dGTP. ATP + dGDP <=> ADP + dGTP (R01857, EC 2.7.4.6). Catalysed by nucleoside-diphosphate kinase: ndk.
5. New starting compound: CDP => dCDP. dCDP + Thioredoxin disulfide + H2O <=> Thioredoxin + CDP (R02024, EC 1.17.4.1). Catalysed by ribonucleoside-diphosphate reductase alpha chain: HH212_11555; ribonucleoside-diphosphate reductase beta chain: HH212_11560.
6. dCDP => dCTP. ATP + dCDP <=> ADP + dCTP (R02326, EC 2.7.4.6). Catalysed by nucleoside-diphosphate kinase: ndk.
7. New starting compound: UDP => dUDP. dUDP + Thioredoxin disulfide + H2O <=> Thioredoxin + UDP (R02018, EC 1.17.4.1). Catalysed by ribonucleoside-diphosphate reductase alpha chain: HH212_11555; ribonucleoside-diphosphate reductase beta chain: HH212_11560.
8. dUDP => dUTP. ATP + dUDP <=> ADP + dUTP (R02331, EC 2.7.4.6). Catalysed by nucleoside-diphosphate kinase: ndk.

Guanine ribonucleotide degradation, GMP => Urate (module M00959, complete in this genome)
1. GMP => Guanosine. GMP + H2O <=> Guanosine + Orthophosphate (R01227, EC 3.1.3.5). Catalysed by 5'-nucleotidase: HH212_00420, HH212_03290; 5'/3'-nucleotidase: surE.
2. Guanosine <=> Guanine. Guanosine + Orthophosphate <=> Guanine + alpha-D-Ribose 1-phosphate (R02147, EC 2.4.2.1). Catalysed by purine-nucleoside phosphorylase: xapA; purine-nucleoside/S-methyl-5'-thioadenosine phosphorylase / adenosine deaminase: pgeF.
3. Guanine => Xanthine. Guanine + H2O <=> Xanthine + Ammonia (R01676, EC 3.5.4.3). Catalysed by guanine deaminase: guaD (HH212_03305).
4. Xanthine => Urate. Reaction R02103 (HH212_02065, HH212_06465, HH212_09400, HH212_09640, HH212_20580, HH212_22470, HH212_02060, HH212_06470, HH212_09395, HH212_09645, HH212_20575, HH212_22475, xdhA, xdhB, HH212_02055, HH212_06475, HH212_09390, HH212_09650, paoA), as in step 7 of module M00958.

Further reactions
5-Hydroxyisourate => 5-Hydroxy-2-oxo-4-ureido-2,5-dihydro-1H-imidazole-5-carboxylate. 5-Hydroxyisourate + H2O <=> 5-Hydroxy-2-oxo-4-ureido-2,5-dihydro-1H-imidazole-5-carboxylate (R06601, EC 3.5.2.17). Catalysed by 5-hydroxyisourate hydrolase: uraH (HH212_03330).
(S)-Allantoin <=> Allantoate. (S)-Allantoin + H2O <=> Allantoate (R02425, EC 3.5.2.5). Catalysed by allantoinase: puuE (HH212_03325).
D-Ribose 5-phosphate => 5-Phospho-alpha-D-ribose 1-diphosphate. ATP + D-Ribose 5-phosphate <=> AMP + 5-Phospho-alpha-D-ribose 1-diphosphate (R01049, EC 2.7.6.1). Catalysed by ribose-phosphate pyrophosphokinase: HH212_06050.
AMP => Adenine. AMP + H2O <=> Adenine + D-Ribose 5-phosphate (R00182, EC 3.2.2.4). Catalysed by pyrimidine/purine-5'-nucleotide nucleosidase: HH212_23360.
Adenine => Hypoxanthine. Adenine + H2O <=> Hypoxanthine + Ammonia (R01244, EC 3.5.4.2). Catalysed by adenine deaminase: HH212_13305.
Hypoxanthine => IMP. IMP + Diphosphate <=> Hypoxanthine + 5-Phospho-alpha-D-ribose 1-diphosphate (R01132, EC 2.4.2.8). Catalysed by hypoxanthine phosphoribosyltransferase: HH212_07890.
Adenine <=> Deoxyadenosine. Deoxyadenosine + Orthophosphate <=> Adenine + 2-Deoxy-D-ribose 1-phosphate (R02557, EC 2.4.2.1). Catalysed by purine-nucleoside phosphorylase: xapA.
dAMP <=> dADP. ATP + dAMP <=> ADP + dADP (R01547, EC 2.7.4.3). Catalysed by adenylate kinase: adk.
dAMP <=> Deoxyadenosine. dAMP + H2O <=> Deoxyadenosine + Orthophosphate (R02088, EC 3.1.3.5, 3.1.3.89). Catalysed by 5'-nucleotidase: HH212_00420, HH212_03290; 5'/3'-nucleotidase: surE; 5'-nucleotidase: HH212_17875.
Deoxyinosine <=> Hypoxanthine. Deoxyinosine + Orthophosphate <=> Hypoxanthine + 2-Deoxy-D-ribose 1-phosphate (R02748, EC 2.4.2.1). Catalysed by purine-nucleoside phosphorylase: xapA.
Adenosine <=> AMP. ATP + Adenosine <=> ADP + AMP (R00185, EC 2.7.1.20). Catalysed by adenosine kinase: HH212_11590.
Adenosine <=> Adenine. Adenosine + Orthophosphate <=> Adenine + alpha-D-Ribose 1-phosphate (R01561, EC 2.4.2.1). Catalysed by purine-nucleoside phosphorylase: xapA; purine-nucleoside/S-methyl-5'-thioadenosine phosphorylase / adenosine deaminase: pgeF.
Xanthine => Xanthosine 5'-phosphate. Xanthosine 5'-phosphate + Diphosphate <=> Xanthine + 5-Phospho-alpha-D-ribose 1-diphosphate (R02142, EC 2.4.2.8). Catalysed by hypoxanthine phosphoribosyltransferase: HH212_07890.
Xanthosine 5'-phosphate => Xanthosine. Xanthosine 5'-phosphate + H2O <=> Xanthosine + Orthophosphate (R02719, EC 3.1.3.5). Catalysed by 5'-nucleotidase: HH212_00420, HH212_03290; 5'/3'-nucleotidase: surE.
Xanthosine <=> Xanthine. Xanthosine + Orthophosphate <=> Xanthine + alpha-D-Ribose 1-phosphate (R02297, EC 2.4.2.1). Catalysed by purine-nucleoside phosphorylase: xapA.
Allantoate => (S)-Ureidoglycine. Allantoate + H2O <=> (S)-Ureidoglycine + Ammonia + CO2 (R02423, EC 3.5.3.9). Catalysed by allantoate deiminase: HH212_03060.
Urea => HCO3- + Ammonia. Urea + 2 H2O <=> HCO3- + 2 Ammonia (R13420, EC 3.5.1.5). Catalysed by urease subunit alpha: ureC (HH212_24060); urease subunit beta: HH212_24065; urease subunit gamma: HH212_24075.
P1,P4-Bis(5'-adenosyl)tetraphosphate => ADP. P1,P4-Bis(5'-adenosyl)tetraphosphate + H2O <=> 2 ADP (R00125, EC 3.6.1.41). Catalysed by bis(5'-nucleosyl)-tetraphosphatase (symmetrical): HH212_11760.
ATP => 3',5'-Cyclic AMP. ATP <=> 3',5'-Cyclic AMP + Diphosphate (R00089, EC 4.6.1.1). Catalysed by adenylate cyclase: HH212_15180.
Guanine => GMP. GMP + Diphosphate <=> Guanine + 5-Phospho-alpha-D-ribose 1-diphosphate (R01229, EC 2.4.2.8). Catalysed by hypoxanthine phosphoribosyltransferase: HH212_07890.
dGTP => dGMP. dGTP + H2O <=> dGMP + Diphosphate (R01855, EC 3.6.1.-). Catalysed by XTP/dITP diphosphohydrolase: rdgB (HH212_13850).
dGMP <=> Deoxyguanosine. dGMP + H2O <=> Deoxyguanosine + Orthophosphate (R01968, EC 3.1.3.5, 3.1.3.89). Catalysed by 5'-nucleotidase: HH212_00420, HH212_03290; 5'/3'-nucleotidase: surE; 5'-nucleotidase: HH212_17875.
dGMP <=> dGDP. ATP + dGMP <=> ADP + dGDP (R02090, EC 2.7.4.8). Catalysed by guanylate kinase: gmk.
N6-Succino-2-amino-2'-deoxyadenylate => dZMP. N6-Succino-2-amino-2'-deoxyadenylate <=> dZMP + Fumarate (R12851, EC 4.3.2.2). Catalysed by adenylosuccinate lyase: purB.
dZMP => dZDP. dZMP + ATP <=> dZDP + ADP (R12852, EC 2.7.4.8). Catalysed by guanylate kinase: gmk.
dZDP => dZTP. dZDP + ATP <=> dZTP + ADP (R12853, EC 2.7.4.6). Catalysed by nucleoside-diphosphate kinase: ndk.
Deoxyguanosine <=> Guanine. Deoxyguanosine + Orthophosphate <=> Guanine + 2-Deoxy-D-ribose 1-phosphate (R01969, EC 2.4.2.1). Catalysed by purine-nucleoside phosphorylase: xapA.
dGTP => Deoxyguanosine. dGTP + H2O <=> Deoxyguanosine + Triphosphate (R01856, EC 3.1.5.1). Catalysed by dGTPase: HH212_06100, HH212_15695.
GTP => Guanosine 3'-diphosphate 5'-triphosphate. ATP + GTP <=> AMP + Guanosine 3'-diphosphate 5'-triphosphate (R00429, EC 2.7.6.5). Catalysed by GTP pyrophosphokinase: HH212_18100; GTP diphosphokinase / guanosine-3',5'-bis(diphosphate) 3'-diphosphatase: HH212_13770.
Guanosine 3'-diphosphate 5'-triphosphate <=> Guanosine 3',5'-bis(diphosphate). Guanosine 3'-diphosphate 5'-triphosphate + H2O <=> Guanosine 3',5'-bis(diphosphate) + Orthophosphate (R03409, EC 3.6.1.11, 3.6.1.40). Catalysed by exopolyphosphatase / guanosine-5'-triphosphate,3'-diphosphate pyrophosphatase: HH212_24500.
Guanosine 3',5'-bis(diphosphate) <=> GDP. Guanosine 3',5'-bis(diphosphate) + H2O <=> GDP + Diphosphate (R00336, EC 3.1.7.2). Catalysed by GTP diphosphokinase / guanosine-3',5'-bis(diphosphate) 3'-diphosphatase: HH212_13770.
GTP => 3',5'-Cyclic GMP. GTP <=> 3',5'-Cyclic GMP + Diphosphate (R00434, EC 4.6.1.1). Catalysed by adenylate cyclase: HH212_15180.
IDP <=> ITP. ATP + IDP <=> ADP + ITP (R00722, EC 2.7.4.6). Catalysed by nucleoside-diphosphate kinase: ndk.
ITP => IMP. ITP + H2O <=> IMP + Diphosphate (R00720, EC 3.6.1.66). Catalysed by XTP/dITP diphosphohydrolase: rdgB.
ADP-ribose => D-Ribose 5-phosphate. ADP-ribose + H2O <=> AMP + D-Ribose 5-phosphate (R01054, EC 3.6.1.13, 3.6.1.-). Catalysed by ADP-ribose diphosphatase: HH212_16040.
alpha-D-Ribose 1-phosphate <=> D-Ribose 5-phosphate (R01057, EC 5.4.2.2, 5.4.2.7). Catalysed by phosphoglucomutase: HH212_12720; phosphopentomutase: HH212_03200; phosphomannomutase / phosphoglucomutase: HH212_11775.
XTP => Xanthosine 5'-phosphate. XTP + H2O <=> Xanthosine 5'-phosphate + Diphosphate (R02720, EC 3.6.1.66). Catalysed by XTP/dITP diphosphohydrolase: rdgB.
dIDP <=> dITP. ATP + dIDP <=> ADP + dITP (R03530, EC 2.7.4.6). Catalysed by nucleoside-diphosphate kinase: ndk.
dITP => 2'-Deoxyinosine 5'-phosphate. dITP + H2O <=> 2'-Deoxyinosine 5'-phosphate + Diphosphate (R03531, EC 3.6.1.66). Catalysed by XTP/dITP diphosphohydrolase: rdgB.
2',3'-Cyclic AMP => 3'-AMP. 2',3'-Cyclic AMP + H2O <=> 3'-AMP (R03537, EC 3.1.4.16). Catalysed by 2',3'-cyclic-nucleotide 2'-phosphodiesterase / 3'-nucleotidase: HH212_23340.
3'-AMP => Adenosine. 3'-AMP + H2O <=> Adenosine + Orthophosphate (R01562, EC 3.1.3.6). Catalysed by 2',3'-cyclic-nucleotide 2'-phosphodiesterase / 3'-nucleotidase: HH212_23340; 5'/3'-nucleotidase: surE.
2',3'-Cyclic GMP => Guanosine 3'-phosphate. 2',3'-Cyclic GMP + H2O <=> Guanosine 3'-phosphate (R05135, EC 3.1.4.16). Catalysed by 2',3'-cyclic-nucleotide 2'-phosphodiesterase / 3'-nucleotidase: HH212_23340.
Guanosine 3'-phosphate => Guanosine. Guanosine 3'-phosphate + H2O <=> Guanosine + Orthophosphate (R02148, EC 3.1.3.6). Catalysed by 2',3'-cyclic-nucleotide 2'-phosphodiesterase / 3'-nucleotidase: HH212_23340; 5'/3'-nucleotidase: surE.
Sulfate => Adenylyl sulfate. ATP + Sulfate <=> Diphosphate + Adenylyl sulfate (R00529, EC 2.7.7.4). Catalysed by sulfate adenylyltransferase subunit 1: HH212_00640; sulfate adenylyltransferase subunit 2: cysD (HH212_00635).

Modules complete in this genome
De novo purine biosynthesis, PRPP + glutamine => IMP (M00048)
Adenine ribonucleotide biosynthesis, IMP => ADP,ATP (M00049)
Guanine ribonucleotide biosynthesis, IMP => GDP,GTP (M00050)
Deoxyribonucleotide biosynthesis, ADP/GDP/CDP/UDP => dATP/dGTP/dCTP/dUTP (M00053)
PRPP biosynthesis, ribose-5P => PRPP (M00005)
Guanine ribonucleotide degradation, GMP => Urate (M00959)
Adenine ribonucleotide degradation, AMP => Urate (M00958)
